DNA damage response > nucleotide excision repair (NER) > XPF-ERCC1 DNA repair endonuclease complex
Chenopodium quinoa, MapMan bin assignment (MapMan store resource 546)

Identifier: 14.6.4
Parent bin: DNA damage response > nucleotide excision repair (NER)
Child terms with annotated genes: DNA damage response > nucleotide excision repair (NER) > XPF-ERCC1 DNA repair endonuclease complex > endonuclease component XPF (2); DNA damage response > nucleotide excision repair (NER) > XPF-ERCC1 DNA repair endonuclease complex > scaffolding component ERCC1 (2)

DNA damage response > nucleotide excision repair (NER) > XPF-ERCC1 DNA repair endonuclease complex > endonuclease component XPF (2):
aur62018833-ra, aur62007171-ra

DNA damage response > nucleotide excision repair (NER) > XPF-ERCC1 DNA repair endonuclease complex > scaffolding component ERCC1 (2):
aur62000888-ra, aur62005086-ra
